MapMan bin: Chromatin organisation > post-translational histone modification > histone deacetylation > SIRTUIN histone deacetylase
Species: Oropetium thomaeum
Database: MapMan bin assignment (PLAZA 5.0)
Identifier: 12.3.2.3
Parent bin: Chromatin organisation > post-translational histone modification > histone deacetylation

Genes assigned to this bin (2):
- Ot_Chr2_g10802
- Ot_Chr6_g26297
